Protein biosynthesis > ribosome biogenesis > large ribosomal subunit (LSU) > LSU proteome > component RPL10a
Punica granatum, MapMan bin assignment (PLAZA 5.0)

Identifier: 17.1.2.1.10
Parent bin: Protein biosynthesis > ribosome biogenesis > large ribosomal subunit (LSU) > LSU proteome

Genes assigned to this bin (3):
- PGR044G1068
- PGR044G2506
- PGR119G2280
